Pathway: Ubiquitin mediated proteolysis - Mus caroli (Ryukyu mouse)
KEGG pathway mcal04120
Organism: Mus caroli (Ryukyu mouse) (Eukaryotes > Animals > Mammals > Rodents)
The steps and any description are KEGG's general ones. This genome's genes are matched to them by orthology.
Class: Genetic Information Processing > Folding, sorting and degradation

Protein ubiquitination plays an important role in eukaryotic cellular processes. It mainly functions as a signal for 26S proteasome dependent protein degradation. The addition of ubiquitin to proteins being degraded is performed by a reaction cascade consisting of three enzymes, named E1 (ubiquitin activating enzyme), E2 (ubiquitin conjugating enzyme), and E3 (ubiquitin ligase). Each E3 has specificity to its substrate, or proteins to be targeted by ubiquitination. Many E3s are discovered in eukaryotes and they are classified into four types: HECT type, U-box type, single RING-finger type, and multi-subunit RING-finger type. Multi-subunit RING-finger E3s are exemplified by cullin-Rbx E3s and APC/C. They consist of a RING-finger-containing subunit (RBX1 or RBX2) that functions to bind E2s, a scaffold-like cullin molecule, adaptor proteins, and a target recognizing subunit that binds substrates.

[Genes]
  Cul7 (110283642): cullin-7 [K10613]
  Elob (110283766): elongin-B [K03873]
  Pias2 (110284459): E3 SUMO-protein ligase PIAS2 isoform X2 [K16063; EC 2.3.2.-]
  Cul2 (110284468): cullin-2 [K03870]
  Ube2d2 (110284667): ubiquitin-conjugating enzyme E2 D2 isoform X1 [K06689; EC 2.3.2.23]
  Cdc23 (110284785): cell division cycle protein 23 homolog isoform X1 [K03355]
  Nedd4l (110285033): E3 ubiquitin-protein ligase NEDD4-like isoform X6 [K13305; EC 2.3.2.26]
  Prpf19 (110285364): pre-mRNA-processing factor 19 isoform X1 [K10599; EC 2.3.2.27]
  Btrc (110285422): F-box/WD repeat-containing protein 1A isoform X8 [K03362]
  Anapc2 (110285702): anaphase-promoting complex subunit 2 [K03349]
  Ddb1 (110285966): DNA damage-binding protein 1 [K10610]
  Syvn1 (110286070): E3 ubiquitin-protein ligase synoviolin [K10601; EC 2.3.2.27]
  Huwe1 (110286178): E3 ubiquitin-protein ligase HUWE1 isoform X1 [K10592; EC 2.3.2.26]
  Ubox5 (110286250): RING finger protein 37 [K10600; EC 2.3.2.27]
  Mid1 (110286548): E3 ubiquitin-protein ligase Midline-1 isoform X1 [K08285; EC 2.3.2.27]
  Klhl13 (110286554): kelch-like protein 13 isoform X2 [K10447]
  Ube2a (110286660): ubiquitin-conjugating enzyme E2 A [K10573; EC 2.3.2.23]
  Xiap (110286671): E3 ubiquitin-protein ligase XIAP isoform X1 [K04725; EC 2.3.2.27]
  110286694: ubiquitin-conjugating enzyme E2 D2-like [K06689; EC 2.3.2.23]
  Ube2l6 (110286730): ubiquitin/ISG15-conjugating enzyme E2 L6 isoform X1 [K04553; EC 2.3.2.23]
  110286869: ubiquitin-conjugating enzyme E2 N [K10580; EC 2.3.2.23]
  110286912: E3 ubiquitin-protein ligase SIAH1B [K04506; EC 2.3.2.27]
  110287200: RING-box protein 2 [K10611]
  110287372: elongin-C-like isoform X1 [K03872]
  Cul4b (110287543): cullin-4B [K10609]
  Uba1 (110287549): ubiquitin-like modifier-activating enzyme 1 isoform X1 [K03178; EC 6.2.1.45]
  110288104: midline 1 [K08285; EC 2.3.2.27]
  Ube2c (110289563): ubiquitin-conjugating enzyme E2 C [K06688; EC 2.3.2.23]
  Ddb2 (110290093): DNA damage-binding protein 2 isoform X1 [K10140]
  Traf6 (110290132): TNF receptor-associated factor 6 [K03175; EC 2.3.2.27]
  Birc7 (110290468): baculoviral IAP repeat-containing protein 7 [K16061]
  Ube2d3 (110290680): ubiquitin-conjugating enzyme E2 D3 isoform X2 [K06689; EC 2.3.2.23]
  Pias3 (110290889): E3 SUMO-protein ligase PIAS3 isoform X2 [K16064; EC 2.3.2.-]
  Ube2q1 (110291195): ubiquitin-conjugating enzyme E2 Q1 [K10582; EC 2.3.2.23]
  Fbxw7 (110291257): F-box/WD repeat-containing protein 7 isoform X1 [K10260]
  Cul3 (110291329): cullin-3 isoform X1 [K03869]
  Ube2f (110291906): NEDD8-conjugating enzyme UBE2F isoform X1 [K10687; EC 2.3.2.34]
  Cdc26 (110292252): anaphase-promoting complex subunit CDC26 [K03359]
  Ube2j2 (110292576): ubiquitin-conjugating enzyme E2 J2 isoform X1 [K04554; EC 2.3.2.23]
  Eloc (110292603): elongin-C [K03872]
  Trim32 (110292647): E3 ubiquitin-protein ligase TRIM32 [K10607; EC 2.3.2.27]
  Ube2j1 (110292781): ubiquitin-conjugating enzyme E2 J1 isoform X1 [K10578; EC 2.3.2.23]
  Ube2r2 (110292786): ubiquitin-conjugating enzyme E2 R2 [K02207; EC 2.3.2.23]
  Wwp1 (110292851): NEDD4-like E3 ubiquitin-protein ligase WWP1 isoform X1 [K05633; EC 2.3.2.26]
  Ube2u (110293156): ubiquitin-conjugating enzyme E2 U [K10584; EC 2.3.2.23]
  Fbxo2 (110293175): F-box only protein 2 [K10099]
  Klhl9 (110293189): kelch-like protein 9 [K10447]
  Ube4b (110293278): ubiquitin conjugation factor E4 B isoform X1 [K10597; EC 2.3.2.27]
  110293569: ubiquitin-like [K02977]
  Cdc20 (110293740): cell division cycle protein 20 homolog [K03363]
  Anapc5 (110293908): anaphase-promoting complex subunit 5 isoform X1 [K03352]
  110293957: ubiquitin-conjugating enzyme E2 D2B [K06689; EC 2.3.2.23]
  Ube3b (110294012): ubiquitin-protein ligase E3B [K10588; EC 2.3.2.26]
  Anapc4 (110294047): anaphase-promoting complex subunit 4 [K03351]
  Anapc7 (110294056): anaphase-promoting complex subunit 7 [K03354]
  Smurf1 (110294160): E3 ubiquitin-protein ligase SMURF1 isoform X1 [K04678; EC 2.3.2.26]
  Ube3c (110294208): ubiquitin-protein ligase E3C [K10589; EC 2.3.2.26]
  Rchy1 (110294340): RING finger and CHY zinc finger domain-containing protein 1 [K10144; EC 2.3.2.27]
  Fbxw8 (110294536): F-box/WD repeat-containing protein 8 [K10264]
  Ube2k (110294831): ubiquitin-conjugating enzyme E2 K [K04649; EC 2.3.2.23]
  Uba6 (110295225): ubiquitin-like modifier-activating enzyme 6 [K10699; EC 6.2.1.45]
  Uba3 (110295730): NEDD8-activating enzyme E1 catalytic subunit [K10686; EC 6.2.1.64]
  Herc3 (110296001): probable E3 ubiquitin-protein ligase HERC3 [K10614; EC 2.3.2.26]
  Cul1 (110296040): cullin-1 [K03347]
  Ube2h (110296073): ubiquitin-conjugating enzyme E2 H [K10576; EC 2.3.2.23]
  Vhl (110296136): von Hippel-Lindau disease tumor suppressor isoform X2 [K03871]
  Cop1 (110296312): LOW QUALITY PROTEIN: E3 ubiquitin-protein ligase COP1 [K10143; EC 2.3.2.27]
  Ube2m (110297241): NEDD8-conjugating enzyme Ubc12 [K10579; EC 2.3.2.34]
  Sae1 (110297391): SUMO-activating enzyme subunit 1 [K10684; EC 6.2.1.45]
  Anapc15 (110297469): anaphase-promoting complex subunit 15 isoform X1 [K25228]
  Herc2 (110297519): E3 ubiquitin-protein ligase HERC2 isoform X1 [K10595; EC 2.3.2.26]
  Ube3a (110297574): ubiquitin-protein ligase E3A isoform X1 [K10587; EC 2.3.2.26]
  Det1 (110298358): DET1 homolog [K10571]
  Cblc (110298452): E3 ubiquitin-protein ligase CBL-C isoform X1 [K22518; EC 2.3.2.27]
  Uba2 (110298686): SUMO-activating enzyme subunit 2 isoform X1 [K10685; EC 6.2.1.45]
  Ube2s (110298929): ubiquitin-conjugating enzyme E2 S [K10583; EC 2.3.2.23]
  Cdc16 (110299673): cell division cycle protein 16 homolog isoform X1 [K03353]
  Siah1 (110299927): E3 ubiquitin-protein ligase SIAH1 isoform X1 [K04506; EC 2.3.2.27]
  Uba52 (110299956): ubiquitin-60S ribosomal protein L40 [K02927]
  Cul4a (110300100): cullin-4A isoform X1 [K10609]
  Anapc10 (110300318): anaphase-promoting complex subunit 10 [K03357]
  Wwp2 (110300806): NEDD4-like E3 ubiquitin-protein ligase WWP2 [K05630; EC 2.3.2.26]
  Nedd4 (110300972): E3 ubiquitin-protein ligase NEDD4 isoform X1 [K10591; EC 2.3.2.26]
  Pias1 (110301158): E3 SUMO-protein ligase PIAS1 [K04706; EC 2.3.2.-]
  Cbl (110301174): E3 ubiquitin-protein ligase CBL isoform X1 [K04707; EC 2.3.2.27]
  Uba7 (110301267): ubiquitin-like modifier-activating enzyme 7 [K10698; EC 6.2.1.45]
  Ube4a (110301356): ubiquitin conjugation factor E4 A isoform X1 [K10596; EC 2.3.2.27]
  Cul5 (110301397): cullin-5 [K10612]
  Keap1 (110301406): kelch-like ECH-associated protein 1 [K10456]
  Ube2w (110301517): ubiquitin-conjugating enzyme E2 W isoform X3 [K10688; EC 2.3.2.23, 2.3.2.25]
  Anapc13 (110301529): anaphase-promoting complex subunit 13 [K12456]
  Herc1 (110301770): probable E3 ubiquitin-protein ligase HERC1 isoform X1 [K10594; EC 2.3.2.26]
  Birc2 (110301861): baculoviral IAP repeat-containing protein 2 [K16060]
  Pml (110301964): protein PML isoform X1 [K10054; EC 2.3.2.-]
  Ube2q2 (110301965): ubiquitin-conjugating enzyme E2 Q2 isoform X1 [K10582; EC 2.3.2.23]
  110302142: elongin-B [K03873]
  110302303: baculoviral IAP repeat-containing protein 3 [K16060]
  Trip12 (110302568): E3 ubiquitin-protein ligase TRIP12 isoform X1 [K10590; EC 2.3.2.26]
  Ube2n (110302737): ubiquitin-conjugating enzyme E2 N [K10580; EC 2.3.2.23]
  Herc4 (110302849): probable E3 ubiquitin-protein ligase HERC4 isoform X1 [K10615; EC 2.3.2.26]
  Rhobtb1 (110302863): rho-related BTB domain-containing protein 1 [K07868]
  Aire (110303085): autoimmune regulator isoform X1 [K10603]
  Ube2g2 (110303107): ubiquitin-conjugating enzyme E2 G2 [K04555; EC 2.3.2.23]
  Cdc34 (110303209): ubiquitin-conjugating enzyme E2 R1 isoform X1 [K02207; EC 2.3.2.23]
  Anapc16 (110303423): anaphase-promoting complex subunit 16 isoform X1 [K25229]
  Ube2d1 (110303528): ubiquitin-conjugating enzyme E2 D1 [K06689; EC 2.3.2.23]
  Mdm2 (110303712): E3 ubiquitin-protein ligase Mdm2 [K06643; EC 2.3.2.27]
  Pias4 (110303783): E3 SUMO-protein ligase PIAS4 [K16065; EC 2.3.2.27]
  Fzr1 (110303931): fizzy-related protein homolog [K03364]
  Smurf2 (110304371): E3 ubiquitin-protein ligase SMURF2 isoform X1 [K04678; EC 2.3.2.26]
  Ubb (110304504): ubiquitin-like [K02927]
  Trim37 (110304539): E3 ubiquitin-protein ligase TRIM37 [K10608; EC 2.3.2.27]
  Ube2z (110304553): ubiquitin-conjugating enzyme E2 Z [K10585; EC 2.3.2.23]
  Brca1 (110304614): breast cancer type 1 susceptibility protein [K10605; EC 2.3.2.27]
  Fbxw11 (110304634): F-box/WD repeat-containing protein 11 isoform X5 [K03362]
  Cdc27 (110304665): cell division cycle protein 27 homolog isoform X1 [K03350]
  Socs3 (110304930): suppressor of cytokine signaling 3 [K04696]
  Ube2g1 (110305037): ubiquitin-conjugating enzyme E2 G1 [K10575; EC 2.3.2.23]
  Rps27a (110305141): ubiquitin-40S ribosomal protein S27a [K02977]
  Fancl (110305282): E3 ubiquitin-protein ligase FANCL isoform X1 [K10606; EC 2.3.2.27]
  Anapc11 (110305356): anaphase-promoting complex subunit 11 [K03358]
  Ube2o (110305613): (E3-independent) E2 ubiquitin-conjugating enzyme isoform X1 [K10581; EC 2.3.2.24]
  Skp1 (110305852): S-phase kinase-associated protein 1 [K03094]
  Ube2b (110305876): ubiquitin-conjugating enzyme E2 B [K10574; EC 2.3.2.23]
  Ube2d4 (110306310): ubiquitin-conjugating enzyme E2 D4 isoform X3 [K06689; EC 2.3.2.23]
  110306700: NEDD8-conjugating enzyme UBE2F-B-like isoform X1 [K10687; EC 2.3.2.34]
  110307021: ubiquitin-conjugating enzyme E2 G1 [K10575; EC 2.3.2.23]
  Map3k1 (110307741): mitogen-activated protein kinase kinase kinase 1 isoform X1 [K04416; EC 2.7.11.25]
  Ercc8 (110307850): DNA excision repair protein ERCC-8 isoform X1 [K10570]
  Nhlrc1 (110308215): E3 ubiquitin-protein ligase NHLRC1 [K10602; EC 2.3.2.27]
  Ube2ql1 (110308574): ubiquitin-conjugating enzyme E2Q-like protein 1 [K10582; EC 2.3.2.23]
  Ube2e1 (110308876): ubiquitin-conjugating enzyme E2 E1 [K20217; EC 2.3.2.23]
  Ube2e2 (110309136): ubiquitin-conjugating enzyme E2 E2 isoform X7 [K20217; EC 2.3.2.23]
  Rhobtb2 (110309139): rho-related BTB domain-containing protein 2 [K07868]
  Itch (110309477): E3 ubiquitin-protein ligase Itchy homolog [K05632; EC 2.3.2.26]
  Anapc1 (110309589): anaphase-promoting complex subunit 1 [K03348]
  Skp2 (110310405): S-phase kinase-associated protein 2 isoform X1 [K03875]
  Rbx1 (110310464): E3 ubiquitin-protein ligase RBX1 [K03868; EC 2.3.2.32]
  Ubr5 (110310492): E3 ubiquitin-protein ligase UBR5 isoform X1 [K10593; EC 2.3.2.26]
  Fbxo4 (110310510): F-box only protein 4 [K10291]
  Cblb (110311127): E3 ubiquitin-protein ligase CBL-B isoform X2 [K22517; EC 2.3.2.27]
  Mgrn1 (110311159): E3 ubiquitin-protein ligase MGRN1 isoform X1 [K10604; EC 2.3.2.27]
  Ube2l3 (110311281): ubiquitin-conjugating enzyme E2 L3 [K04552; EC 2.3.2.23]
  Ppil2 (110311282): RING-type E3 ubiquitin-protein ligase PPIL2 [K10598; EC 5.2.1.8]
  Socs1 (110311816): suppressor of cytokine signaling 1 [K04694]
  Ube2i (110312460): SUMO-conjugating enzyme UBC9 [K10577]
  Birc6 (110312483): baculoviral IAP repeat-containing protein 6 isoform X1 [K10586; EC 2.3.2.23]
  Ube2e3 (110312519): ubiquitin-conjugating enzyme E2 E3 [K20217; EC 2.3.2.23]
  Stub1 (110312536): E3 ubiquitin-protein ligase CHIP isoform X1 [K09561; EC 2.3.2.27]
  Prkn (110312630): E3 ubiquitin-protein ligase parkin isoform X1 [K04556; EC 2.3.2.31]

[Related pathways]
  Proteasome
